Clusters of the STRING functional association network
Organism: Porphyromonas gulae

Riboflavin metabolic process: ribH, ribBA, HR09_07755, HR09_08800, HR09_09870
Pteridine-containing compound biosynthetic process: folE, HR09_04925, HR09_05180, HR09_07915, HR09_09745, HR09_10200
Pantothenate metabolic process, and Coenzyme A biosynthesis: HR09_01815, HR09_03085, HR09_03090, coaX, cmk, coaD, der, HR09_07490, panD, panB, panC
Pantothenate metabolic process, and Coenzyme A biosynthesis: HR09_01815, coaX, coaD, panD, panB, panC
Chorismate metabolic process: HR09_01060, HR09_04345, HR09_04505, aroK, aroC, aroE
Mixed, incl. Aspartate family amino acid metabolic process, and Biotin metabolism: HR09_00055, bioC, metK, HR09_01320, dapA, bioD, HR09_02465, HR09_02470, luxS, lysA, HR09_03030, mscL, HR09_05840, asd, HR09_06920, HR09_08560, HR09_08760, HR09_09465, bioB, bioA, HR09_09880, rocD, HR09_10360, HR09_10365, HR09_10370, HR09_10375, HR09_10380, kbl, HR09_10980, HR09_11120
Mixed, incl. Biotin metabolism, and Lysine biosynthetic process: HR09_00055, bioC, HR09_01320, dapA, bioD, lysA, HR09_03030, asd, HR09_06920, HR09_08760, HR09_09465, bioB, bioA, HR09_09880, rocD, HR09_10360, HR09_10365, HR09_10370, HR09_10375, HR09_10380, kbl, HR09_10980, HR09_11120
Mixed, incl. Lysine biosynthetic process, and Proline metabolic process: HR09_01320, dapA, lysA, HR09_03030, asd, HR09_06920, HR09_09880, rocD, HR09_10360, HR09_10365, HR09_10370, HR09_10375, HR09_10380, HR09_11120
Monobactam biosynthesis: HR09_01320, dapA, lysA, HR09_03030, asd
Proline metabolic process, and SGNH hydrolase superfamily: rocD, HR09_10360, HR09_10365, HR09_10370, HR09_10375, HR09_10380
Biotin biosynthesis, and Aminotransferase, class-II, pyridoxal-phosphate binding site: bioD, HR09_09465, bioB, bioA, HR09_10980
Mixed, incl. Carbon-sulfur lyase activity, and Plasmid recombination enzyme: metK, HR09_02465, HR09_02470, luxS, HR09_05840, HR09_08560
Mixed, incl. Pyruvate metabolism, and Citrate cycle (TCA cycle): HR09_01085, HR09_01120, HR09_02605, HR09_02795, HR09_02800, pflA, HR09_03125, HR09_03225, HR09_03230, aspA, HR09_04665, HR09_04670, HR09_04675, HR09_05395, HR09_05945, HR09_06000, HR09_06530, HR09_06540, HR09_06770, pckA, HR09_07045, HR09_07050, HR09_09030, ackA, HR09_09365, HR09_09370, HR09_09380, HR09_09385, HR09_10630, sdhA, HR09_10640, HR09_10645, HR09_10670, HR09_10745, HR09_10750, HR09_11060, HR09_11065
Pyruvate metabolism, and Propionate metabolic process: HR09_01085, HR09_01120, HR09_02605, HR09_02795, HR09_02800, pflA, HR09_03125, HR09_03225, HR09_03230, aspA, HR09_05395, HR09_05945, HR09_06000, HR09_06530, HR09_06540, HR09_06770, pckA, HR09_07045, HR09_07050, HR09_09030, ackA, HR09_09365, HR09_09370, HR09_09380, HR09_09385, HR09_10645, HR09_10670, HR09_10745, HR09_10750, HR09_11060, HR09_11065
Pyruvate metabolism, and Oxidoreductase activity, acting on the aldehyde or oxo group of donors, iron-sulfur protein as acceptor: HR09_01085, HR09_02605, HR09_02795, HR09_02800, pflA, HR09_03125, aspA, HR09_05395, HR09_06000, HR09_06530, HR09_06770, pckA, HR09_07045, HR09_07050, HR09_09030, ackA, HR09_09365, HR09_09370, HR09_09380, HR09_09385, HR09_10670, HR09_10745, HR09_10750, HR09_11060, HR09_11065
Citrate cycle (TCA cycle), and ATP-grasp fold, subdomain 1: HR09_01085, HR09_02605, HR09_02795, HR09_02800, aspA, HR09_05395, HR09_06000, HR09_06530, HR09_06770, pckA, HR09_07045, HR09_07050, HR09_09365, HR09_09370, HR09_09380, HR09_09385, HR09_10670, HR09_10745, HR09_10750
Citrate cycle (TCA cycle): HR09_01085, HR09_02795, HR09_02800, aspA, HR09_06000, HR09_06770, pckA, HR09_09365, HR09_09370, HR09_09380, HR09_09385
Thiamin diphosphate-binding fold, and Oxidoreductase activity, acting on the aldehyde or oxo group of donors, iron-sulfur protein as acceptor: HR09_02795, HR09_02800, HR09_09365, HR09_09370, HR09_09380, HR09_09385
